Molybdopterin biosynthesis in Saprolegnia diclina VS20

Class: Cofactor biosynthesis. Proteins placed by automatic annotation (unreviewed entries).

Member: molybdopterin synthase (EC 2.8.1.12). Genes: SDRG_00359 (T0R6S9)
  2 [molybdopterin-synthase sulfur-carrier protein]-C-terminal-Gly-aminoethanethioate + cyclic pyranopterin phosphate + H2O = molybdopterin + 2 [molybdopterin-synthase sulfur-carrier protein]-C-terminal Gly-Gly + 2 H(+) [RHEA:26333]
Member: molybdopterin molybdotransferase (EC 2.10.1.1); molybdopterin adenylyltransferase (EC 2.7.7.75). Genes: SDRG_10947 (T0QCR6)
  adenylyl-molybdopterin + molybdate = Mo-molybdopterin + AMP + H(+) [RHEA:35047]
  molybdopterin + ATP + H(+) = adenylyl-molybdopterin + diphosphate [RHEA:31331]
Member: GTP 3',8-cyclase (EC 4.1.99.22). Genes: SDRG_09552 (T0RSD3)
  GTP + AH2 + S-adenosyl-L-methionine = (8S)-3',8-cyclo-7,8-dihydroguanosine 5'-triphosphate + 5'-deoxyadenosine + L-methionine + A + H(+) [RHEA:49576]
Member: cyclic pyranopterin monophosphate synthase (EC 4.6.1.17). Genes: SDRG_15905 (T0PLH7)
  (8S)-3',8-cyclo-7,8-dihydroguanosine 5'-triphosphate = cyclic pyranopterin phosphate + diphosphate [RHEA:49580]
Other members. Genes: SDRG_03214 (T0QYM0)
